Riboflavin biosynthesis in Novosphingobium malaysiense

Class: Cofactor biosynthesis. Proteins placed by automatic annotation (unreviewed entries).

Sub-pathway: 2-hydroxy-3-oxobutyl phosphate from D-ribulose 5-phosphate
Step 1 of 1: 3,4-dihydroxy-2-butanone-4-phosphate synthase (EC 4.1.99.12). Genes: ribB (LK12_10725, A0A0B1ZL93)
  D-ribulose 5-phosphate = (2S)-2-hydroxy-3-oxobutyl phosphate + formate + H(+) [RHEA:18457]

Sub-pathway: 5-amino-6-(D-ribitylamino)uracil from GTP
Step 1 of 4: GTP cyclohydrolase II (EC 3.5.4.25). Genes: ribA (LK12_07130, A0A0B1ZTF3)
  GTP + 4 H2O = 2,5-diamino-6-hydroxy-4-(5-phosphoribosylamino)-pyrimidine + formate + 2 phosphate + 3 H(+) [RHEA:23704]
Step 2 of 4: diaminohydroxyphosphoribosylaminopyrimidine deaminase (EC 3.5.4.26); 5-amino-6-(5-phosphoribosylamino)uracil reductase (EC 1.1.1.193). Genes: LK12_02115 (A0A0B1ZPW9)
  2,5-diamino-6-hydroxy-4-(5-phosphoribosylamino)-pyrimidine + H2O + H(+) = 5-amino-6-(5-phospho-D-ribosylamino)uracil + NH4(+) [RHEA:21868]
  5-amino-6-(5-phospho-D-ribitylamino)uracil + NADP(+) = 5-amino-6-(5-phospho-D-ribosylamino)uracil + NADPH + H(+) [RHEA:17845]

Sub-pathway: riboflavin from 2-hydroxy-3-oxobutyl phosphate and 5-amino-6-(D-ribitylamino)uracil
Step 1 of 2: 6,7-dimethyl-8-ribityllumazine synthase (EC 2.5.1.78). Genes: ribH (LK12_10730, A0A0B1ZQ51)
  (2S)-2-hydroxy-3-oxobutyl phosphate + 5-amino-6-(D-ribitylamino)uracil = 6,7-dimethyl-8-(1-D-ribityl)lumazine + phosphate + 2 H2O + H(+) [RHEA:26152]
